EMBL GEMs Chryseobacterium angstadtii KM: Membrane Lipid Metabolism
Organism: Chryseobacterium angstadtii KM
45 reactions and 26 genes.
The model file names no subsystems; reactions are grouped by the subsystem or pathway that their identifiers have in BiGG, VMH, KEGG or MetaCyc, so a group may be only a fragment of its pathway.

- 3-Oxododecanoyl-CoA + Coenzyme A -> Acetyl-CoA + Decanoyl-CoA (n-C10:0CoA) in the cytosol. Acetyl-CoA C-acyltransferase (decanoyl-CoA) (r) (EC 2.3.1.9), encoded by WP_048504968.1 or WP_048507697.1.
- 2 Acetyl-CoA <-> Acetoacetyl-CoA + Coenzyme A in the cytosol. Acetyl-CoA C-acetyltransferase (EC 2.3.1.9), encoded by WP_048504648.1 or WP_048504968.1 or WP_048506932.1 or WP_048507697.1.
- Acetoacetyl-CoA + H+ + Nicotinamide adenine dinucleotide - reduced <-> (S)-3-Hydroxybutanoyl-CoA + Nicotinamide adenine dinucleotide in the cytosol. 3-hydroxyacyl-CoA dehydrogenase (acetoacetyl-CoA) (EC 1.1.1.35), encoded by WP_048506638.1.
- (S)-3-Hydroxybutanoyl-CoA <-> Crotonoyl-CoA + H2O in the cytosol. 3-hydroxyacyl-CoA dehydratase (3-hydroxybutanoyl-CoA) (EC 4.2.1.55), encoded by WP_048505465.1.
- Butanoyl-CoA + Flavin adenine dinucleotide oxidized <-> Crotonoyl-CoA + Flavin adenine dinucleotide reduced in the cytosol. Acyl-CoA dehydrogenase (butanoyl-CoA) (EC 1.3.99.3), encoded by WP_048507956.1.
- Acetoacetyl-CoA + Coenzyme A -> 2 Acetyl-CoA in the cytosol. 3-ketoacyl-CoA thiolase (EC 2.3.1.9), encoded by WP_048504968.1.
- Acetyl-CoA + Butanoyl-CoA <-> 3-Oxohexanoyl-CoA + Coenzyme A in the cytosol. Acetyl-CoA C-acyltransferase (butanoyl-CoA) (r) (EC 2.3.1.9), encoded by WP_048504968.1 or WP_048507697.1.
- 3-Oxohexanoyl-CoA + H+ + Nicotinamide adenine dinucleotide - reduced <-> (S)-3-Hydroxyhexanoyl-CoA + Nicotinamide adenine dinucleotide in the cytosol. 3-hydroxyacyl-CoA dehydrogenase (3-oxohexanoyl-CoA) (EC 1.1.1.35), encoded by WP_048506638.1 or WP_048507699.1.
- (S)-3-Hydroxyhexanoyl-CoA <-> H2O + Trans-Hex-2-enoyl-CoA in the cytosol. 3-hydroxyacyl-CoA dehydratase (3-hydroxyhexanoyl-CoA) (EC 4.2.1.74), encoded by WP_048505465.1.
- Flavin adenine dinucleotide oxidized + Hexanoyl-CoA (n-C6:0CoA) <-> Flavin adenine dinucleotide reduced + Trans-Hex-2-enoyl-CoA in the cytosol. Acyl-CoA dehydrogenase (hexanoyl-CoA) (EC 1.3.99.3), encoded by WP_048507956.1.
- Acetyl-CoA + Hexanoyl-CoA (n-C6:0CoA) <-> 3-Oxooctanoyl-CoA + Coenzyme A in the cytosol. Acetyl-CoA C-acyltransferase (hexanoyl-CoA) (r) (EC 2.3.1.9), encoded by WP_048504968.1 or WP_048507697.1.
- 3-Oxooctanoyl-CoA + H+ + Nicotinamide adenine dinucleotide - reduced <-> (S)-3-Hydroxyoctanoyl-CoA + Nicotinamide adenine dinucleotide in the cytosol. 3-hydroxyacyl-CoA dehydrogenase (3-oxooctanoyl-CoA) (EC 1.1.1.35), encoded by WP_048506638.1 or WP_048507699.1.
- (S)-3-Hydroxyoctanoyl-CoA <-> H2O + Trans-Oct-2-enoyl-CoA in the cytosol. 3-hydroxyacyl-CoA dehydratase (3-hydroxyoctanoyl-CoA) (EC 4.2.1.74), encoded by WP_048505465.1.
- Flavin adenine dinucleotide oxidized + Octanoyl-CoA (n-C8:0CoA) <-> Flavin adenine dinucleotide reduced + Trans-Oct-2-enoyl-CoA in the cytosol. Acyl-CoA dehydrogenase (octanoyl-CoA) (EC 1.3.99.3), encoded by WP_048507956.1.
- Acetyl-CoA + Octanoyl-CoA (n-C8:0CoA) <-> 3-Oxodecanoyl-CoA + Coenzyme A in the cytosol. Acetyl-CoA C-acyltransferase (octanoyl-CoA) (r) (EC 2.3.1.9), encoded by WP_048504968.1 or WP_048507697.1.
- 3-Oxodecanoyl-CoA + H+ + Nicotinamide adenine dinucleotide - reduced <-> (S)-3-Hydroxydecanoyl-CoA + Nicotinamide adenine dinucleotide in the cytosol. 3-hydroxyacyl-CoA dehydrogenase (3-oxodecanoyl-CoA) (EC 1.1.1.35), encoded by WP_048506638.1 or WP_048507699.1.
- (S)-3-Hydroxydecanoyl-CoA <-> Trans-Dec-2-enoyl-CoA + H2O in the cytosol. 3-hydroxyacyl-CoA dehydratase (3-hydroxydecanoyl-CoA) (EC 4.2.1.74), encoded by WP_048505465.1.
- Decanoyl-CoA (n-C10:0CoA) + Flavin adenine dinucleotide oxidized <-> Trans-Dec-2-enoyl-CoA + Flavin adenine dinucleotide reduced in the cytosol. Acyl-CoA dehydrogenase (decanoyl-CoA) (EC 1.3.99.3), encoded by WP_048507956.1.
- Acetyl-CoA + Dodecanoyl-CoA (n-C12:0CoA) <-> 3-Oxotetradecanoyl-CoA + Coenzyme A in the cytosol. Acetyl-CoA C-acyltransferase (dodecanoyl-CoA) (r) (EC 2.3.1.9), encoded by WP_048504968.1 or WP_048507697.1.
- 3-Oxotetradecanoyl-CoA + H+ + Nicotinamide adenine dinucleotide - reduced <-> (S)-3-Hydroxytetradecanoyl-CoA + Nicotinamide adenine dinucleotide in the cytosol. 3-hydroxyacyl-CoA dehydrogenase (3-oxotetradecanoyl-CoA) (EC 1.1.1.35), encoded by WP_048506638.1 or WP_048507699.1.
- (S)-3-Hydroxytetradecanoyl-CoA <-> H2O + Trans-Tetradec-2-enoyl-CoA in the cytosol. 3-hydroxyacyl-CoA dehydratase (3-hydroxytetradecanoyl-CoA) (EC 4.2.1.74), encoded by WP_048505465.1.
- Flavin adenine dinucleotide oxidized + Tetradecanoyl-CoA (n-C14:0CoA) <-> Flavin adenine dinucleotide reduced + Trans-Tetradec-2-enoyl-CoA in the cytosol. Acyl-CoA dehydrogenase (tetradecanoyl-CoA) (EC 1.3.99.3), encoded by WP_048507956.1.
- Tetradecenoyl-CoA (n-C14:1CoA) <-> Trans-Tetradec-2-enoyl-CoA in the cytosol. 3-cis-2-trans-enoyl-CoA isomerase (EC 5.3.3.8), encoded by WP_048505465.1.
- Acetyl-CoA + Tetradecanoyl-CoA (n-C14:0CoA) <-> 3-Oxohexadecanoyl-CoA + Coenzyme A in the cytosol. Acetyl-CoA C-acyltransferase (tetradecanoyl-CoA) (r) (EC 2.3.1.9), encoded by WP_048504968.1 or WP_048507697.1.
- 3-Oxohexadecanoyl-CoA + H+ + Nicotinamide adenine dinucleotide - reduced <-> (S)-3-Hydroxyhexadecanoyl-CoA + Nicotinamide adenine dinucleotide in the cytosol. 3-hydroxyacyl-CoA dehydrogenase (3-oxohexadecanoyl-CoA) (EC 1.1.1.35), encoded by WP_048506638.1 or WP_048507699.1.
- (S)-3-Hydroxyhexadecanoyl-CoA <-> H2O + Trans-Hexadec-2-enoyl-CoA in the cytosol. 3-hydroxyacyl-CoA dehydratase (3-hydroxyhexadecanoyl-CoA) (EC 4.2.1.74), encoded by WP_048505465.1.
- Flavin adenine dinucleotide oxidized + Palmitoyl-CoA (n-C16:0CoA) <-> Flavin adenine dinucleotide reduced + Trans-Hexadec-2-enoyl-CoA in the cytosol. Acyl-CoA dehydrogenase (hexadecanoyl-CoA) (EC 1.3.99.3), encoded by WP_048507956.1.
- Hexadecenoyl-CoA (n-C16:1CoA) <-> Trans-Hexadec-2-enoyl-CoA in the cytosol. 3-cis-2-trans-enoyl-CoA isomerase (EC 5.3.3.8), encoded by WP_048505465.1.
- 3-Oxooctadecanoyl-CoA + Coenzyme A <-> Acetyl-CoA + Palmitoyl-CoA (n-C16:0CoA) in the cytosol. Acetyl-CoA acyltransferase (hexadecanoyl-CoA), (r), encoded by WP_048504968.1.
- Acetyl-CoA + ATP + Bicarbonate -> ADP + H+ + Malonyl-CoA + Phosphate in the cytosol. Acetyl-CoA carboxylase (EC 6.4.1.2), encoded by WP_048505170.1 and WP_048508305.1 and WP_048508306.1 and WP_048508319.1.
- Acyl carrier protein + Malonyl-CoA <-> Coenzyme A + Malonyl-[acyl-carrier protein] in the cytosol. Malonyl-CoA-ACP transacylase (EC 2.3.1.86), encoded by WP_048504837.1 or (WP_002976354.1 and WP_048504837.1).
- Acetyl-ACP + H+ + Malonyl-[acyl-carrier protein] -> Acyl carrier protein + Acetoacetyl-ACP + CO2 in the cytosol. Beta-ketoacyl-ACP synthase (EC 2.3.1.86), encoded by WP_048504854.1 or WP_048505488.1 or WP_048505502.1 or WP_048506268.1 or WP_048508444.1 or (WP_048504970.1 and WP_048507669.1).
- Acyl carrier protein + Acetyl-CoA <-> Acetyl-ACP + Coenzyme A in the cytosol. Acetyl-CoA ACP transacylase (EC 2.3.1.86), encoded by WP_048504854.1 or WP_048505488.1 or WP_048505502.1 or WP_048506268.1 or WP_048507669.1 or WP_048508444.1 or (WP_002976354.1 and WP_048506268.1).
- Acetyl-CoA + H+ + Malonyl-[acyl-carrier protein] -> Acetoacetyl-ACP + CO2 + Coenzyme A in the cytosol. Beta-ketoacyl-ACP synthase (2) (EC 2.3.1.180), encoded by WP_048504854.1 or WP_048505502.1 or WP_048505513.1 or WP_048506268.1 or WP_048508444.1 or (WP_048504970.1 and WP_048507669.1).
- Dodecanoyl-ACP (n-C12:0ACP) + 2 H+ + Malonyl-[acyl-carrier protein] + Nicotinamide adenine dinucleotide phosphate - reduced -> (R)-3-Hydroxytetradecanoyl-[acyl-carrier protein] + Acyl carrier protein + CO2 + Nicotinamide adenine dinucleotide phosphate in the cytosol. 3-hydroxy-myristoyl-ACP synthesis, encoded by (WP_048505488.1 and WP_048505592.1) or (WP_048505592.1 and WP_048508444.1) or (WP_048504970.1 and WP_048505592.1 and WP_048507669.1) or (WP_048504970.1 and WP_048506923.1 and WP_048507669.1) or (WP_048504970.1 and WP_048507444.1 and WP_048507669.1).
- H+ + Malonyl-[acyl-carrier protein] -> Acetyl-ACP + CO2 in the cytosol. Malonyl-ACP decarboxylase (EC 4.1.1.87), encoded by WP_048504854.1 or WP_048504970.1 or WP_048505488.1 or WP_048505502.1 or WP_048506268.1 or WP_048508444.1.
- Dodecanoyl-CoA (n-C12:0CoA) + Flavin adenine dinucleotide oxidized -> Trans-Dodec-2-enoyl-CoA + Flavin adenine dinucleotide reduced in the cytosol. Acyl-CoA dehydrogenase (dodecanoyl-CoA) (EC 1.3.99.3), encoded by WP_048507956.1.
- (S)-3-Hydroxydodecanoyl-CoA <-> Trans-Dodec-2-enoyl-CoA + H2O in the cytosol. 3-hydroxyacyl-CoA dehydratase (3-hydroxydodecanoyl-CoA) (EC 4.2.1.74), encoded by WP_048505465.1.
- Flavin adenine dinucleotide oxidized + Stearoyl-CoA (n-C18:0CoA) <-> Flavin adenine dinucleotide reduced + Trans-Octadec-2-enoyl-CoA in the cytosol. Acyl-CoA dehydrogenase (octadecanoyl-CoA), encoded by WP_048507956.1.
- Octadecenoyl-CoA (n-C18:1CoA) <-> Trans-Octadec-2-enoyl-CoA in the cytosol. 3-cis-2-trans-enoyl-CoA isomerase (EC 5.3.3.8), encoded by WP_048505465.1.
- (S)-3-Hydroxyoctadecanoyl-CoA <-> H2O + Trans-Octadec-2-enoyl-CoA in the cytosol. 3-hydroxyacyl-CoA dehydratase (3-hydroxyoctadecanoyl-CoA) (EC 4.2.1.134), encoded by WP_048505465.1.
- 3-Oxododecanoyl-CoA + H+ + Nicotinamide adenine dinucleotide - reduced <-> (S)-3-Hydroxydodecanoyl-CoA + Nicotinamide adenine dinucleotide in the cytosol. 3-hydroxyacyl-CoA dehydrogenase (3-oxododecanoyl-CoA) (EC 1.1.1.35), encoded by WP_048506638.1 or WP_048507699.1.
- 3-Oxooctadecanoyl-CoA + H+ + Nicotinamide adenine dinucleotide - reduced <-> (S)-3-Hydroxyoctadecanoyl-CoA + Nicotinamide adenine dinucleotide in the cytosol. 3-hydroxyacyl-CoA dehydrogenase (3-oxooctadecanoyl-CoA), peroxisomal (EC 1.1.1.35), encoded by WP_048506638.1.
- H2O + 0.02 CDPdiacylglycerol (E coli) -> CMP + 2 H+ + 0.02 Phosphatidate (E.coli) in the cytosol. CDP-Diacylglycerol pyrophostatase (Ecoli), no gene assigned.
- CTP + H+ + 0.02 Phosphatidate (E.coli) <-> Diphosphate + 0.02 CDPdiacylglycerol (E coli) in the cytosol. CDP-Diacylglycerol synthetase (Ecoli), encoded by WP_048504941.1.